IMP biosynthesis via salvage pathway in Besnoitia besnoiti

Class: Purine metabolism. Proteins placed by automatic annotation (unreviewed entries).

Sub-pathway: IMP from hypoxanthine
Step 1 of 1: hypoxanthine phosphoribosyltransferase (EC 2.4.2.8). Genes: BESB_064540 (A0A2A9MFJ6)
  IMP + diphosphate = hypoxanthine + 5-phospho-alpha-D-ribose 1-diphosphate [RHEA:17973]

Not placed at a step:
Other members. Genes: BESB_054780 (A0A2A9MJQ3)
